Pathway: Sphingolipid metabolism - Paramicrobacterium chengjingii
KEGG pathway mchn00600
Organism: Paramicrobacterium chengjingii (Prokaryotes > Bacteria > Actinomycetota > Paramicrobacterium)
The steps and any description are KEGG's general ones. This genome's genes are matched to them by orthology.
Class: Metabolism > Lipid metabolism

Reactions:
  Sphingosine 1-phosphate => Ethanolamine phosphate. Sphingosine 1-phosphate <=> Ethanolamine phosphate + Hexadecenal (R06516, EC 4.1.2.27). Catalysed by sphinganine-1-phosphate aldolase: HCR76_12755.
  Sphinganine 1-phosphate => Ethanolamine phosphate. Sphinganine 1-phosphate <=> Ethanolamine phosphate + Hexadecanal (R02464, EC 4.1.2.27). Catalysed by sphinganine-1-phosphate aldolase: HCR76_12755.
  Digalactosylceramide => Galactosylceramide. Digalactosylceramide + H2O <=> Galactosylceramide + D-Galactose (R04019, EC 3.2.1.22). Catalysed by alpha-galactosidase: melA (HCR76_16775).
  Lactosylceramide => Glucosylceramide. Lactosylceramide + H2O <=> Glucosylceramide + D-Galactose (R03355, EC 3.2.1.23). Catalysed by beta-galactosidase: HCR76_13870.
  Gangliotriaosylceramide-II3 sulfate => Lactosylceramide sulfate. Gangliotriaosylceramide-II3 sulfate + H2O <=> Lactosylceramide sulfate + N-Acetyl-D-galactosamine (R12963, EC 3.2.1.52). Catalysed by hexosaminidase: HCR76_02650, HCR76_04195, HCR76_12120.
  Globoside => alpha-D-Galactosyl-(1->4)-beta-D-galactosyl-(1->4)-beta-D-glucosyl-(1<->1)-ceramide. alpha-D-Galactosyl-(1->4)-beta-D-galactosyl-(1->4)-beta-D-glucosyl-(1<->1)-ceramide + N-Acetyl-D-galactosamine <=> Globoside + H2O (R04184, EC 3.2.1.52). Catalysed by hexosaminidase: HCR76_02650, HCR76_04195, HCR76_12120.
  alpha-D-Galactosyl-(1->4)-beta-D-galactosyl-(1->4)-beta-D-glucosyl-(1<->1)-ceramide => Lactosylceramide. alpha-D-Galactosyl-(1->4)-beta-D-galactosyl-(1->4)-beta-D-glucosyl-(1<->1)-ceramide + H2O <=> D-Galactose + Lactosylceramide (R03618, EC 3.2.1.22). Catalysed by alpha-galactosidase: melA.
  N-Acetyl-D-galactosaminyl-(N-acetylneuraminyl)-D-galactosyl-D-glucosylceramide => GM3. N-Acetyl-D-galactosaminyl-(N-acetylneuraminyl)-D-galactosyl-D-glucosylceramide + H2O <=> GM3 + N-Acetyl-D-galactosamine (R04586, EC 3.2.1.52). Catalysed by hexosaminidase: HCR76_02650, HCR76_04195, HCR76_12120.
  GA2 => Lactosylceramide. GA2 + H2O <=> Lactosylceramide + N-Acetyl-D-galactosamine (R03492, EC 3.2.1.52). Catalysed by hexosaminidase: HCR76_02650, HCR76_04195, HCR76_12120.
